One subsystem of EMBL GEMs Nocardia farcinica NCTC11134, a genome-scale metabolic model of Nocardia farcinica NCTC11134: 3 reactions and 4 genes.
The model file names no subsystems; reactions are grouped by the subsystem or pathway that their identifiers have in BiGG, VMH, KEGG or MetaCyc, so a group may be only a fragment of its pathway.

1. Adenylate kinase (Inorganic triphosphate), EC 2.7.4.3
   AMP + Inorganic triphosphate <-> ADP + Diphosphate  (cytosol)
   Genes: WP_011207326.1

2. CMP deaminase, EC 3.5.4.12
   CMP + H+ + H2O -> Ammonium + UMP  (cytosol)
   Genes: WP_041561040.1 or WP_076574150.1

3. CTP synthase  NH3, EC 6.3.4.2
   ATP + Ammonium + UTP -> ADP + CTP + 2 H+ + Phosphate  (cytosol)
   Genes: WP_011208536.1

Genes: WP_011207326.1, WP_041561040.1, WP_076574150.1, WP_011208536.1

Subsystem: Nucleotide Metabolism